Coenzyme metabolism > tetrapyrrol biosynthesis > protoporphyrin IX formation > uroporphyrinogen III decarboxylase
Fragaria vesca, MapMan bin assignment (PLAZA 5.0)

Identifier: 7.12.4.1
Parent bin: Coenzyme metabolism > tetrapyrrol biosynthesis > protoporphyrin IX formation

Genes assigned to this bin (2):
- FvH4_3g18330
- FvH4_7g25624
